MapMan bin: Protein biosynthesis > mRNA quality control > NMD Nonsense-Mediated Decay > co-effector protein (UPF2)
Species: Eragrostis curvula
Database: MapMan bin assignment (PLAZA 5.0)
Identifier: 17.3.2.4
Parent bin: Protein biosynthesis > mRNA quality control > NMD Nonsense-Mediated Decay

Genes assigned to this bin (3):
- EJB05_38675
- EJB05_38652
- EJB05_20682
